# HSFC1 targets

Organism: Arabidopsis thaliana
Source: PlantRegMap
Method: promoter motif matches that lie in conserved elements or pass the FunTFBS conservation filter

Targets with a functional binding site (FunTFBS) (23):
APX1, AR192, AT-HSFB2B, AT1G07885, AT1G80520, AT2G02750, AT3G12050, AT3G18720, AT3G49790, AT3G53830, AT4G32130, AT4G38060, DIP2, ftsh4, HSFA2, HSFA7A, Hsp70-15, Hsp89.1, MBF1C, MSH7, SPS2F, UBC2, ZCF37

Targets with a motif in a conserved element (158):
AT3G57810 AT1G20130 AT2G32760 AT3G51075 AT5G47570 AT2G36030 AT1G10740 AT3G61700 EMB2654 AT1G53540 AT1G26660 AT1G11100 AT1G06750 LPA19 AT5G18970 HD2C AT4G10330 APX2 HSP81-3 SIS3 AT4G34290 BEE1 AT1G77150 AT1G67785 PSAD-2
AT3G26890 GSTF7 AGO1 AT2G37585 AT2G43630 GSTU2 AT1G35880 AT3G18900 MTHSC70-2 AT1G66080 AT4G23860 AT3G55573 AT1G19140 LGT8 CLC-F AT5G09940 VHA-E3 FER2 WRKY42 AT5G08420 AT5G64380 EPF2 AT3G03610 AT1G72660 SCI1
AT1G29370 AT3G50990 AT5G12110 AT1G35210 AT5G41950 AT1G22110 PUM12 AT-HSFA7B TOPP1 AT1G63250 ASIL1 CLV3 AT2G20450 PDLP8 AT2G35360 AT1G49560 BGAL16 AT5G24080 AT2G46787 AT3G52072 KAT2 ZAT6 AT1G31485 PPH SR45a
AT3G05070 AT3G05060 AT5G51440 AT1G14190 AT5G63500 AT3G02500 MCD1 CYTC-2 AT2G13422 AT4G12750 AT1G03150 AT4G36600 AT4G26390 AT2G20940 AT5G04840 AT1G61640 AT3G10915 Hsp70-2 AT1G74240 AT1G56060 AT4G23882 CPN60A AT1G78280 AT1G31130 AT3G07150
AHP3 LWD2 AT1G05400 EYE AT1G01920 AT4G18400 AT5G18420 AT5G20885 AT2G40290 VP2 RPN12b SMG7 AT5G35460 AT2G47630 AT2G47720 AT1G24030 AT1G77420 AT4G03250 AT3G25013 TPR2 AT3G48240 AT5G52540 AT5G52960 AT1G76400 AQI
AT4G17585 FIB UBP2 AT1G08160 AT5G08415 AT1G67920 AT5G04800 AT1G55625 AT1G54050 AT2G20440 LHY AT4G30490 AT4G34310 BI1 AT2G20950 AT2G38600 AT4G12760 CAD3 AT4G26542 MAC5A AT4G28550 AT1G26180 AT5G03460 PRF3 DGAT3
MAC5B LpxA AT3G04780 AT2G44340 MUB4 TRM11 CAD2 AT4G37608

Transcription factor gene: AT3G24520
Family: HSF
Product: heat shock transcription factor C1
